RD3: predicted functional interactions
Reactome functional interaction network. Organism: Homo sapiens.

- RD3 has a predicted functional interaction (classifier score) with GUCY2D (0.91).